Gluconeogenesis in Achromobacter agilis

Class: Carbohydrate biosynthesis. Proteins placed by automatic annotation (unreviewed entries).

Member: phosphoenolpyruvate carboxykinase (GTP) (EC 4.1.1.32). Genes: pckG (AGI3411_04046, A0A446CMI8)
  oxaloacetate + GTP = phosphoenolpyruvate + GDP + CO2 [RHEA:10388]
Member: pyruvate, water dikinase (EC 2.7.9.2). Genes: ppsA_2 (AGI3411_04974, A0A446CTE6)
  pyruvate + ATP + H2O = phosphoenolpyruvate + AMP + phosphate + 2 H(+) [RHEA:11364]
Member: glucose-6-phosphate isomerase (EC 5.3.1.9). Genes: pgi_1 (AGI3411_05233, A0A446CUX0), pgi_2 (AGI3411_05372, A0A446CVM6)
  alpha-D-glucose 6-phosphate = beta-D-fructose 6-phosphate [RHEA:11816]
Member: triose-phosphate isomerase (EC 5.3.1.1). Genes: tpiA (AGI3411_00826, A0A446C530)
  D-glyceraldehyde 3-phosphate = dihydroxyacetone phosphate [RHEA:18585]
